Organism: Jeotgalibaca dankookensis EX-07, genome GCF_002005405.1 (Bacilli); 10 of 18 orthologous groups of one pathway present.

- Pgi, Glucose-6-phosphate isomerase (COG0166; EC 5.3.1.9): BW727_RS04910 (WP_062470069.1, 448 aa)
  alpha-D-glucose 6-phosphate = beta-D-fructose 6-phosphate
- PfkA, 6-phosphofructokinase, ATP- or PPi-dependent (COG0205; EC 2.7.1.11;EC 2.7.1.90): BW727_RS03180 (WP_062472074.1, 320 aa)
  beta-D-fructose 6-phosphate + ATP = beta-D-fructose 1,6-bisphosphate + ADP + H(+); beta-D-fructose 6-phosphate + diphosphate = beta-D-fructose 1,6-bisphosphate + phosphate + H(+)
- RbsK, 6-phosphofructokinase, ribokinase family (COG0524; EC 2.7.1.11): BW727_RS05765 (WP_062468958.1, 301 aa), BW727_RS06505 (WP_062468662.1, 383 aa)
  beta-D-fructose 6-phosphate + ATP = beta-D-fructose 1,6-bisphosphate + ADP + H(+)
- Fba, Fructose bisphosphate aldolase, class II (COG0191; EC 4.1.2.13): BW727_RS08425 (WP_062471597.1, 285 aa)
  beta-D-fructose 1,6-bisphosphate = D-glyceraldehyde 3-phosphate + dihydroxyacetone phosphate
- TpiA, Triosephosphate isomerase (COG0149; EC 5.3.1.1): BW727_RS05410 (WP_062467853.1, 251 aa)
  D-glyceraldehyde 3-phosphate = dihydroxyacetone phosphate
- GapA, Glyceraldehyde-3-phosphate dehydrogenase (COG0057; EC 1.2.1.12): BW727_RS05420 (WP_062467851.1, 330 aa)
  D-glyceraldehyde 3-phosphate + phosphate + NAD(+) = (2R)-3-phospho-glyceroyl phosphate + NADH + H(+)
- Pgk, 3-phosphoglycerate kinase (COG0126; EC 2.7.2.3): BW727_RS05415 (WP_062467852.1, 396 aa)
  (2R)-3-phosphoglycerate + ATP = (2R)-3-phospho-glyceroyl phosphate + ADP
- GpmI, Phosphoglycerate mutase, BPG-independent (COG0696; EC 5.4.2.12): BW727_RS05405 (WP_062467854.1, 509 aa)
  (2R)-2-phosphoglycerate = (2R)-3-phosphoglycerate
- Eno, Enolase (COG0148; EC 4.2.1.11): BW727_RS05400 (WP_062467855.1, 432 aa)
  (2R)-2-phosphoglycerate = phosphoenolpyruvate + H2O
- PykF, Pyruvate kinase (COG0469; EC 2.7.1.40): BW727_RS03185 (WP_062472072.1, 585 aa)
  pyruvate + ATP = phosphoenolpyruvate + ADP + H(+)
Not found in this genome: Glk (COG0837), Hxk (COG5026), OxdD (COG2140), Pfk2 (COG4809), Fba1 (COG3588), FbaB (COG1830), GpmA (COG0588), ApgM (COG3635)

Pathway or system: Glycolysis.
